# DNA replication - Spathaspora passalidarum
KEGG pathway spaa03030
Organism: Spathaspora passalidarum (Eukaryotes > Fungi > Ascomycetes > Pichiomycetes)
Genes are placed on KEGG's reference pathway by orthology. The organism may not use every step.
Class: Genetic Information Processing > Replication and repair

[Genes]
- SPAPADRAFT_63394: hypothetical protein [K03469; EC 3.1.26.4]
- SPAPADRAFT_135958: hypothetical protein [K07466]
- PCNA (SPAPADRAFT_56738): DNA polymerase delta processivity factor [K04802]
- SPAPADRAFT_148774: hypothetical protein [K04799; EC 3.1.-.-]
- SPAPADRAFT_56206: hypothetical protein [K10747; EC 6.5.1.1, 6.5.1.6, 6.5.1.7]
- SPAPADRAFT_51626: hypothetical protein [K02320; EC 2.7.7.7]
- SPAPADRAFT_58406: DNA polymerase alpha-primase complex B subunit [K02321]
- SPAPADRAFT_63074: hypothetical protein [K02684; EC 2.7.7.102]
- SPAPADRAFT_131134: hypothetical protein [K02685]
- SPAPADRAFT_52847: DNA polymerase delta catalytic subunit [K02327; EC 2.7.7.7]
- SPAPADRAFT_63028: hypothetical protein [K02328]
- SPAPADRAFT_133511: DNA-directed DNA polymerase epsilon, catalytic subunit A [K02324; EC 2.7.7.7]
- SPAPADRAFT_48886: DNA-directed DNA polymerase epsilon, subunit B [K02325; EC 2.7.7.7]
- SPAPADRAFT_60934: hypothetical protein [K02326; EC 2.7.7.7]
- SPAPADRAFT_58038: hypothetical protein [K03506; EC 2.7.7.7]
- MCM2 (SPAPADRAFT_148936): hypothetical protein [K02540; EC 5.6.2.3]
- SPAPADRAFT_54957: hypothetical protein [K02541; EC 5.6.2.3]
- CDC54 (SPAPADRAFT_139742): DNA replication licensing factor, MCM4 component [K02212; EC 5.6.2.3]
- SPAPADRAFT_60396: hypothetical protein [K02209; EC 5.6.2.3]
- SPAPADRAFT_59852: hypothetical protein [K02542; EC 5.6.2.3]
- SPAPADRAFT_136434: DNA helicase and DNA replication licensing factor [K02210; EC 5.6.2.3]
- SPAPADRAFT_135817: hypothetical protein [K10739]
- SPAPADRAFT_138892: hypothetical protein [K10740]
- SPAPADRAFT_71228: hypothetical protein [K10754]
- SPAPADRAFT_59031: hypothetical protein [K10755]
- SPAPADRAFT_63720: replication factor C, subunit RFC4 [K10755]
- SPAPADRAFT_60975: DNA replication factor C [K10756]
- SPAPADRAFT_50766: DNA replication factor C [K10756]
- SPAPADRAFT_63592: hypothetical protein [K10743; EC 3.1.26.4]
- SPAPADRAFT_48484: hypothetical protein [K10745]
